Galactose metabolism in Veillonella rodentium

Class: Carbohydrate metabolism. Proteins placed by automatic annotation (unreviewed entries).

Member: UDP-glucose 4-epimerase (EC 5.1.3.2). Genes: galE_2 (SAMEA44547418_00680, A0A239YS19)
  UDP-alpha-D-glucose = UDP-alpha-D-galactose [RHEA:22168]
